CDP-diacylglycerol biosynthesis in Rahnella woolbedingensis

Class: Phospholipid metabolism. Proteins placed by automatic annotation (unreviewed entries).

Sub-pathway: CDP-diacylglycerol from sn-glycerol 3-phosphate
Step 1 of 3: glycerol-3-phosphate 1-O-acyltransferase (EC 2.3.1.15). Genes: plsB (D6C13_03650, A0A419NCX6)
  sn-glycerol 3-phosphate + an acyl-CoA = a 1-acyl-sn-glycero-3-phosphate + CoA [RHEA:15325]
Step 2 of 3: 1-acylglycerol-3-phosphate O-acyltransferase (EC 2.3.1.51). Genes: D6C13_13150 (A0A419N7U1)
  a 1-acyl-sn-glycero-3-phosphate + an acyl-CoA = a 1,2-diacyl-sn-glycero-3-phosphate + CoA [RHEA:19709]
Step 3 of 3: phosphatidate cytidylyltransferase (EC 2.7.7.41). Genes: D6C13_21465 (A0A419N3K1), D6C13_08305 (A0A419NAN9)
  a 1,2-diacyl-sn-glycero-3-phosphate + CTP + H(+) = a CDP-1,2-diacyl-sn-glycerol + diphosphate [RHEA:16229]
